1-deoxy-D-xylulose 5-phosphate biosynthesis in Aristophania vespae

Class: Metabolic intermediate biosynthesis. Proteins placed by automatic annotation (unreviewed entries).

Sub-pathway: 1-deoxy-D-xylulose 5-phosphate from D-glyceraldehyde 3-phosphate and pyruvate
Step 1 of 1: 1-deoxy-D-xylulose-5-phosphate synthase (EC 2.2.1.7). Genes: dxs (GT348_05680, A0A6P1NAX0)
  D-glyceraldehyde 3-phosphate + pyruvate + H(+) = 1-deoxy-D-xylulose 5-phosphate + CO2 [RHEA:12605]
